Organism: Hypsizygus marmoreus. Proteins placed by automatic annotation (unreviewed entries).

Sub-pathway: dimethylallyl diphosphate from isopentenyl diphosphate
Step 1 of 1: isopentenyl-diphosphate Delta-isomerase (EC 5.3.3.2). Genes: IDI (Hypma_015539, A0A369K243)
  isopentenyl diphosphate = dimethylallyl diphosphate [RHEA:23284]

Pathway: dimethylallyl diphosphate biosynthesis (isoprenoid biosynthesis) in Hypsizygus marmoreus.
